Lipoprotein biosynthesis (diacylglyceryl transfer) in Muricoccus nepalensis

Class: Protein modification. Proteins placed by automatic annotation (unreviewed entries).

Member: phosphatidylglycerol--prolipoprotein diacylglyceryl transferase (EC 2.5.1.145). Genes: lgt (EAH89_12185, A0A502G5Y2)
  L-cysteinyl-[prolipoprotein] + a 1,2-diacyl-sn-glycero-3-phospho-(1'-sn-glycerol) = an S-1,2-diacyl-sn-glyceryl-L-cysteinyl-[prolipoprotein] + sn-glycerol 1-phosphate + H(+) [RHEA:56712]
